Organism: Exiguobacterium artemiae 255-15. Proteins placed by automatic annotation (unreviewed entries).

Member: pyridoxal 5'-phosphate synthase (glutamine hydrolyzing) (EC 4.3.3.6). Genes: pdxS (Exig_0010, B1YGC1)
  aldehydo-D-ribose 5-phosphate + D-glyceraldehyde 3-phosphate + L-glutamine = pyridoxal 5'-phosphate + L-glutamate + phosphate + 3 H2O + H(+) [RHEA:31507]

Pathway: pyridoxal 5'-phosphate biosynthesis (cofactor biosynthesis) in Exiguobacterium artemiae 255-15.
